Pyrroloquinoline quinone biosynthesis in Pseudomonas brassicae

Class: Cofactor biosynthesis. Proteins placed by automatic annotation (unreviewed entries).

Member: pyrroloquinoline-quinone synthase (EC 1.3.3.11). Genes: pqqC (G3436_13430, A0A6B3NNA4)
  6-(2-amino-2-carboxyethyl)-7,8-dioxo-1,2,3,4,7,8-hexahydroquinoline-2,4-dicarboxylate + 3 O2 = pyrroloquinoline quinone + 2 H2O2 + 2 H2O + H(+) [RHEA:10692]
Member: PqqA peptide cyclase (EC 1.21.98.4). Genes: pqqE (G3436_13420, A0A6B3NSJ5)
  [PQQ precursor protein] + S-adenosyl-L-methionine = E-Y cross-linked-[PQQ precursor protein] + 5'-deoxyadenosine + L-methionine + H(+) [RHEA:56836]
Other members. Genes: pqqA (G3436_13440, A0A6B3NS08), pqqD (G3436_13425, A0A6B3NYY4), pqqA (G3436_17795, A0A6B3NYY7)
